A KEGG organism pathway
Organism: Citrus sinensis (Valencia orange) (Eukaryotes > Plants > Eudicots > Rue family)
The steps and any description are KEGG's general ones. This genome's genes are matched to them by orthology.

## Interactions and regulation (reference wiring, genes placed by orthology)
* 102628799 [NCBP1] binds 102621252 [NCBP2] and 102615436 [UPF1].
* 102607311 [NUDT21]/102626492 [NUDT21] binds 102628156 [CPSF6_7]/102628557 [CPSF6_7].
* 102629299 [CLP1] binds 102610910 [PCF11]/102631201 [PCF11].
* The complex of 102606622 [CPSF3]/102631022 [CPSF3] + 102616738 [CPSF2] + 102624179 [CPSF1] + 102622087 [CPSF4]/102629136 [CPSF4] binds the complex of 102626956 [PFS2] + 102622131 [WDR82]/102623395 [WDR82] + 102610648 [PPP1C] group (102610648 [PPP1C], 102610810 [PPP1C], 102611078 [PPP1C], 102612516 [PPP1C], 102613210 [PPP1C], 102617266 [PPP1C], 102624511 [PPP1C]) + 102628888 [SSU72].
* 102608920 [SYMPK]/102622533 [SYMPK] binds the complex of 102618357 [CSTF1] + 102615699 [CSTF2] + 102629682 [CSTF3].
* 102607686 [MSI] group (102607686 [MSI], 102614891 [MSI], 102618179 [MSI], 102620595 [MSI], 102621909 [MSI], 102622156 [MSI], 102624019 [MSI]) binds PABP2 group (PABP2, 102615487 [PABPC], 102616823 [PABPC], 102618925 [PABPC], 102628035 [PABPC]).
* 102617245 [ETF1]/102619042 [ETF1] binds the complex of 102615436 [UPF1] + 102617412 [UPF2] + 102616588 [UPF3]/102625038 [UPF3].
* The complex of 102615436 [UPF1] + 102617412 [UPF2] + 102616588 [UPF3]/102625038 [UPF3] binds 102608389 [ERF3].
* 102608389 [ERF3] binds PABP2 group.
* 102618809 [SMG1] binds 102612180 [PPP2C] group (102612180 [PPP2C], 102622563 [PPP2C], 102627524 [PPP2C], 102629022 [PPP2C], 102622294 [PPP2R1], 102628650 [PPP2R1], 102608811 [PPP2R2], 102617320 [PPP2R2], 102628048 [PPP2R2], 102607891 [PPP2R3], 102613282 [PPP2R3], 102625238 [PPP2R3], 102625679 [PPP2R3], 102606617 [PPP2R5], 102607694 [PPP2R5], 102612189 [PPP2R5], 102612491 [PPP2R5], 102619334 [PPP2R5], 102620041 [PPP2R5], 102626720 [PPP2R5], 102629668 [PPP2R5], 102629851 [PPP2R5]) and 102607318 [SMG7].
* 102618809 [SMG1] activates 102615436 [UPF1] by phosphorylation and binding.
* 102607318 [SMG7] binds 102615436 [UPF1].
* 102609501 [HBS1] binds 102616755 [PELO]/102617256 [PELO].

## Genes
* 102628799: nuclear cap-binding protein subunit 1 [K12882]
* 102621252: nuclear cap-binding protein subunit 2 [K12883]
* 102616588: regulator of nonsense transcripts UPF3 [K14328]
* 102625038: regulator of nonsense transcripts UPF3-like [K14328]
* 102615670: RNA-binding protein Y14 [K12876]
* 102624239: protein mago nashi homolog [K12877]
* 102621986: eukaryotic initiation factor 4A-3 [K13025; EC 5.6.2.7]
* 102613422: histone deacetylase complex subunit SAP18 [K14324]
* 102625418: uncharacterized protein LOC102625418 isoform X1 [K13114]
* 102612499: uncharacterized protein LOC102612499 [K12875]
* 102613079: serine/arginine-rich splicing factor SR45-like isoform X1 [K14325]
* 102611313: THO complex subunit 4A-like isoform X1 [K12881]
* 102622377: THO complex subunit 4D isoform X1 [K12881]
* 102629336: THO complex subunit 4A [K12881]
* 102630056: THO complex subunit 4B-like [K12881]
* 102609367: DEAD-box ATP-dependent RNA helicase 38 isoform X2 [K18655; EC 5.6.2.7]
* 102623856: mRNA export factor GLE1 isoform X1 [K18723]
* 102618350: DEAD-box ATP-dependent RNA helicase 15 [K12812; EC 5.6.2.7]
* 102628798: partner of Y14 and mago isoform X1 [K14294]
* 102608178: uncharacterized protein LOC102608178 isoform X2 [K13171]
* 102609768: uncharacterized protein LOC102609768 isoform X2 [K13917; EC 2.7.7.50, 3.6.1.74]
* 102621668: mRNA cap guanine-N7 methyltransferase 1 [K00565; EC 2.1.1.56]
* 102627969: mRNA cap guanine-N7 methyltransferase 2 isoform X1 [K00565; EC 2.1.1.56]
* 102612913: transcription initiation factor TFIID subunit 15b [K13098]
* 102577996: poly(A)-binding protein 1 [K14396]
* 102620020: polyadenylate-binding protein 2 [K14396]
* 102625039: polyadenylate-binding protein 2-like isoform X1 [K14396]
* 102607311: pre-mRNA cleavage factor Im 25 kDa subunit 2 [K14397]
* 102626492: pre-mRNA cleavage factor Im 25 kDa subunit 1 isoform X1 [K14397]
* 102628156: uncharacterized protein LOC102628156 [K14398]
* 102628557: uncharacterized protein LOC102628557 [K14398]
* 102606839: nuclear poly(A) polymerase 1 isoform X1 [K14376; EC 2.7.7.19]
* 102610335: nuclear poly(A) polymerase 3 [K14376; EC 2.7.7.19]
* 102613009: nuclear poly(A) polymerase 4-like isoform X3 [K14376; EC 2.7.7.19]
* 102621281: nuclear poly(A) polymerase 4-like isoform X1 [K14376; EC 2.7.7.19]
* 102622420: nuclear poly(A) polymerase 1-like [K14376; EC 2.7.7.19]
* 102629299: protein CLP1 homolog [K14399; EC 2.7.1.78]
* 102610910: polyadenylation and cleavage factor homolog 4 isoform X1 [K14400]
* 102631201: polyadenylation and cleavage factor homolog 4 isoform X3 [K14400]
* 102624179: cleavage and polyadenylation specificity factor subunit 1 isoform X1 [K14401]
* 102616738: cleavage and polyadenylation specificity factor subunit 2 isoform X1 [K14402]
* 102606622: cleavage and polyadenylation specificity factor subunit 3-I isoform X1 [K14403; EC 3.1.27.-]
* 102631022: cleavage and polyadenylation specificity factor subunit 3-I-like isoform X1 [K14403; EC 3.1.27.-]
* 102622087: uncharacterized protein LOC102622087 isoform X1 [K14404]
* 102629136: 30-kDa cleavage and polyadenylation specificity factor 30 [K14404]
* 102626956: flowering time control protein FY isoform X1 [K15542]
* 102622131: protein ANTHESIS POMOTING FACTOR 1 isoform X2 [K14962]
* 102623395: protein ANTHESIS POMOTING FACTOR 1 isoform X1 [K14962]
* 102610648: serine/threonine-protein phosphatase PP1 isoform X1 [K06269; EC 3.1.3.16]
* 102610810: serine/threonine-protein phosphatase PP1 isozyme 4 [K06269; EC 3.1.3.16]
* 102611078: serine/threonine-protein phosphatase PP1 [K06269; EC 3.1.3.16]
* 102612516: serine/threonine-protein phosphatase PP1 isozyme 2 [K06269; EC 3.1.3.16]
* 102613210: serine/threonine-protein phosphatase PP1-like [K06269; EC 3.1.3.16]
* 102617266: serine/threonine-protein phosphatase PP1 [K06269; EC 3.1.3.16]
* 102624511: serine/threonine-protein phosphatase PP1-like [K06269; EC 3.1.3.16]
* 102628888: uncharacterized protein LOC102628888 [K15544; EC 3.1.3.16]
* 102618357: cleavage stimulation factor subunit 50 [K14406]
* 102615699: cleavage stimulating factor 64 [K14407]
* 102629682: cleavage stimulation factor subunit 77 isoform X1 [K14408]
* 102608920: uncharacterized protein LOC102608920 isoform X1 [K06100]
* 102622533: uncharacterized protein LOC102622533 isoform X1 [K06100]
* 102607686: heterogeneous nuclear ribonucleoprotein 1 [K14411]
* 102614891: heterogeneous nuclear ribonucleoprotein 1 [K14411]
* 102618179: heterogeneous nuclear ribonucleoprotein 1-like isoform X2 [K14411]
* 102620595: uncharacterized protein LOC102620595 isoform X1 [K14411]
* 102621909: heterogeneous nuclear ribonucleoprotein 1 [K14411]
* 102622156: heterogeneous nuclear ribonucleoprotein 1-like [K14411]
* 102624019: heterogeneous nuclear ribonucleoprotein 1 [K14411]
* PABP2 (102577977): poly A-binding protein 2 [K13126]
* 102615487: polyadenylate-binding protein 3 [K13126]
* 102616823: polyadenylate-binding protein 2-like [K13126]
* 102618925: polyadenylate-binding protein 7 [K13126]
* 102628035: polyadenylate-binding protein 2-like [K13126]
* 102617245: eukaryotic peptide chain release factor subunit 1-3 [K03265]
* 102619042: eukaryotic peptide chain release factor subunit 1-3 [K03265]
* 102608389: uncharacterized protein LOC102608389 isoform X2 [K03267]
* 102615436: regulator of nonsense transcripts 1 homolog [K14326; EC 5.6.2.5, 5.6.2.3]
* 102617412: regulator of nonsense transcripts UPF2 isoform X1 [K14327]
* 102618809: uncharacterized protein LOC102618809 isoform X1 [K08873; EC 2.7.11.1]
* 102607318: nonsense-mediated mRNA decay factor SMG7 isoform X1 [K14409]
* 102612180: serine/threonine-protein phosphatase PP2A-4 catalytic subunit [K04382; EC 3.1.3.16]
* 102622563: serine/threonine-protein phosphatase PP2A catalytic subunit-like isoform X1 [K04382; EC 3.1.3.16]
* 102627524: serine/threonine-protein phosphatase PP2A-4 catalytic subunit isoform X1 [K04382; EC 3.1.3.16]
* 102629022: serine/threonine-protein phosphatase PP2A catalytic subunit [K04382; EC 3.1.3.16]
* 102622294: serine/threonine-protein phosphatase 2A 65 kDa regulatory subunit A beta isoform-like [K03456]
* 102628650: serine/threonine-protein phosphatase 2A 65 kDa regulatory subunit A beta isoform [K03456]
* 102608811: serine/threonine protein phosphatase 2A 55 kDa regulatory subunit B beta isoform isoform X2 [K04354]
* 102617320: serine/threonine protein phosphatase 2A 55 kDa regulatory subunit B beta isoform isoform X1 [K04354]
* 102628048: serine/threonine protein phosphatase 2A 55 kDa regulatory subunit B beta isoform isoform X1 [K04354]
* 102607891: probable serine/threonine-protein phosphatase 2A regulatory subunit B'' subunit TON2 [K11583]
* 102613282: serine/threonine protein phosphatase 2A regulatory subunit B''alpha [K11583]
* 102625238: serine/threonine protein phosphatase 2A regulatory subunit B''beta-like [K11583]
* 102625679: serine/threonine protein phosphatase 2A regulatory subunit B''beta-like [K11583]
* 102606617: serine/threonine protein phosphatase 2A 57 kDa regulatory subunit B' beta isoform isoform X1 [K11584]
* 102607694: serine/threonine protein phosphatase 2A 57 kDa regulatory subunit B' theta isoform-like [K11584]
* 102612189: serine/threonine protein phosphatase 2A 57 kDa regulatory subunit B' theta isoform-like [K11584]
* 102612491: serine/threonine protein phosphatase 2A 57 kDa regulatory subunit B' theta isoform [K11584]
* 102619334: serine/threonine protein phosphatase 2A 57 kDa regulatory subunit B' alpha isoform-like [K11584]
* 102620041: serine/threonine protein phosphatase 2A 59 kDa regulatory subunit B' gamma isoform [K11584]
* 102626720: serine/threonine protein phosphatase 2A 57 kDa regulatory subunit B' beta isoform-like [K11584]
* 102629668: serine/threonine protein phosphatase 2A 57 kDa regulatory subunit B' kappa isoform isoform X2 [K11584]
* 102629851: serine/threonine protein phosphatase 2A 57 kDa regulatory subunit B' kappa isoform isoform X2 [K11584]
* 102609501: uncharacterized protein LOC102609501 isoform X2 [K14416]
* 102616755: protein PELOTA 1-like [K06965]
* 102617256: protein PELOTA 1 [K06965]
* 102608147: 30S ribosomal protein 2, chloroplastic [K28431]

This pathway is mRNA surveillance pathway - Citrus sinensis (Valencia orange).
KEGG pathway cit03015
Class: Genetic Information Processing > Translation

The mRNA surveillance pathway is a quality control mechanism that detects and degrades abnormal mRNAs. These pathways include nonsense-mediated mRNA decay (NMD), nonstop mRNA decay (NSD), and no-go decay (NGD). NMD is a mechanism that eliminates mRNAs containing premature translation-termination codons (PTCs). In vertebrates, PTCs trigger efficient NMD when located upstream of an exon junction complex (EJC). Upf3, together with Upf1 and Upf2, may signal the presence of the PTC to the 5'end of the transcript, resulting in decapping and rapid exonucleolytic digestion of the mRNA. In the NSD pathway, which targets mRNAs lacking termination codons, the ribosome is believed to translate through the 3' untranslated region and stall at the end of the poly(A) tail. NSD involves an eRF3-like protein, Ski7p, which is hypothesized to bind the empty A site of the ribosome and recruit the exosome to degrade the mRNA from the 3' end. NGD targets mRNAs with stalls in translation elongation for endonucleolytic cleavage in a process involving the Dom34 and Hbs1 proteins.
